FoF1-type ATP synthase in Coxiella burnetii Dugway 5J108-111

Genome GCF_000017105.1 (Gammaproteobacteria); 9 of 12 orthologous groups present.

- AtpA, FoF1-type ATP synthase, alpha subunit (COG0056; EC 7.1.2.2): CBUD_RS00895 (WP_005770035.1, 515 aa)
- AtpD, FoF1-type ATP synthase, beta subunit (COG0055; EC 7.1.2.2): CBUD_RS00885 (WP_010958557.1, 483 aa)
- AtpG, FoF1-type ATP synthase, gamma subunit (COG0224; EC 7.1.2.2): CBUD_RS00890 (WP_010958556.1, 289 aa)
- AtpH, FoF1-type ATP synthase, delta subunit (COG0712; EC 7.1.2.2): CBUD_RS00900 (WP_005770033.1, 185 aa)
- AtpC, FoF1-type ATP synthase, epsilon subunit (COG0355; EC 7.1.2.2): CBUD_RS00880 (WP_005770045.1, 142 aa)
- AtpB, FoF1-type ATP synthase, membrane subunit a (COG0356; EC 7.1.2.2): CBUD_RS00915 (WP_011996449.1, 264 aa)
- AtpF, FoF1-type ATP synthase, membrane subunit b or b' (COG0711; EC 7.1.2.2): CBUD_RS00905 (WP_005770032.1, 156 aa)
- AtpE, FoF1-type ATP synthase, membrane subunit c/Archaeal/vacuolar-type H+-ATPase, subunit K (COG0636; EC 7.1.2.2): CBUD_RS00910 (WP_011996448.1, 100 aa)
- AtpI, FoF1-type ATP synthase accessory protein AtpI (COG3312; EC 7.1.2.2): CBUD_RS00920 (WP_011996450.1, 161 aa)
Not found in this genome: AtpZ (COG5336), Atp1 (COG5756), AtpR (COG5757)
